Organism: Phenylobacterium haematophilum. Proteins placed by automatic annotation (unreviewed entries).

Member: apolipoprotein N-acyltransferase (EC 2.3.1.269). Genes: lnt (GGQ61_003399, A0A840A4Q2)
  N-terminal S-1,2-diacyl-sn-glyceryl-L-cysteinyl-[lipoprotein] + a glycerophospholipid = N-acyl-S-1,2-diacyl-sn-glyceryl-L-cysteinyl-[lipoprotein] + a 2-acyl-sn-glycero-3-phospholipid + H(+) [RHEA:48228]

Pathway: lipoprotein biosynthesis (N-acyl transfer) (protein modification) in Phenylobacterium haematophilum.
